Organism: Diaporthe helianthi. Proteins placed by automatic annotation (unreviewed entries).

Member: glutathione gamma-glutamate hydrolase (EC 3.4.19.13); gamma-glutamyltransferase (EC 2.3.2.2). Genes: DHEL01_v212345 (A0A2P5HG87)
  an S-substituted glutathione + H2O = an S-substituted L-cysteinylglycine + L-glutamate [RHEA:59468]
  glutathione + H2O = L-cysteinylglycine + L-glutamate [RHEA:28807]
  an N-terminal (5-L-glutamyl)-[peptide] + an alpha-amino acid = 5-L-glutamyl amino acid + an N-terminal L-alpha-aminoacyl-[peptide] [RHEA:23904]

Pathway: glutathione metabolism (sulfur metabolism) in Diaporthe helianthi.
